EMBL GEMs Mobilibacterium timonense Marseille P3194: Arginine and proline metabolism
Organism: Mobilibacterium timonense Marseille P3194
23 reactions and 17 genes.
The model file names no subsystems; reactions are grouped by the subsystem or pathway that their identifiers have in BiGG, VMH, KEGG or MetaCyc, so a group may be only a fragment of its pathway.

1. Acetylornithine deacetylase, EC 3.5.1.16
   N2-Acetyl-L-ornithine + H2O -> Acetate + Ornithine  (cytosol)

2. Ornithine carbamoyltransferase, EC 2.1.3.3
   Carbamoyl phosphate + Ornithine <-> L-Citrulline + H+ + Phosphate  (cytosol)
   Genes: WP_077391220.1

3. Argininosuccinate synthase, EC 6.3.4.5
   L-Aspartate + ATP + L-Citrulline -> AMP + N(omega)-(L-Arginino)succinate + H+ + Diphosphate  (cytosol)
   Genes: WP_077390876.1

4. Argininosuccinate lyase, EC 4.3.2.1
   N(omega)-(L-Arginino)succinate <-> L-Arginine + Fumarate  (cytosol)
   Genes: WP_077390877.1

5. Arginine decarboxylase, EC 4.1.1.19
   L-Arginine + H+ -> Agmatine + CO2  (cytosol)
   Genes: WP_077391338.1

6. Agmatinase, EC 3.5.3.11
   Agmatine + H2O -> Putrescine + Urea  (cytosol)

7. Putrescine Transaminase, EC 2.6.1.82
   2-Oxoglutarate + Putrescine -> 4-Aminobutanal + L-Glutamate  (cytosol)

8. Aminobutyraldehyde dehydrogenase, EC 1.2.1.3
   4-Aminobutanal + H2O + Nicotinamide adenine dinucleotide -> 4-Aminobutanoate + 2 H+ + Nicotinamide adenine dinucleotide - reduced  (cytosol)
   Genes: WP_077390635.1

9. N-acetylglutamate synthase, EC 2.3.1.1
   Acetyl-CoA + L-Glutamate -> N-Acetyl-L-glutamate + Coenzyme A + H+  (cytosol)
   Genes: WP_077391844.1

10. Acetylglutamate kinase, EC 2.7.2.8
   N-Acetyl-L-glutamate + ATP -> N-Acetyl-L-glutamyl 5-phosphate + ADP  (cytosol)
   Genes: WP_077391345.1

11. N-acetyl-g-glutamyl-phosphate reductase, EC 1.2.1.38
   N-Acetyl-L-glutamate 5-semialdehyde + Nicotinamide adenine dinucleotide phosphate + Phosphate <-> N-Acetyl-L-glutamyl 5-phosphate + H+ + Nicotinamide adenine dinucleotide phosphate - reduced  (cytosol)
   Genes: WP_077391346.1

12. Acetylornithine transaminase, EC 2.6.1.11
   N2-Acetyl-L-ornithine + 2-Oxoglutarate <-> N-Acetyl-L-glutamate 5-semialdehyde + L-Glutamate  (cytosol)
   Genes: WP_077391216.1 or WP_077391344.1

13. 2-keto-4-methylthiobutyrate transamination, EC 2.6.1.5, 2.6.1.57
   L-Glutamate + 2-keto-4-methylthiobutyrate -> 2-Oxoglutarate + L-Methionine  (cytosol)
   Genes: WP_077391264.1

14. Ornithine transaminase, EC 2.6.1.13
   2-Oxoglutarate + Ornithine -> L-Glutamate + L-Glutamate 5-semialdehyde  (cytosol)
   Genes: WP_077391344.1

15. L-glutamate 5-semialdehyde dehydratase (spontaneous)
   L-Glutamate 5-semialdehyde -> 1-Pyrroline-5-carboxylate + H+ + H2O  (cytosol)
   Genes: none (spontaneous)

16. Pyrroline-5-carboxylate reductase, EC 1.5.1.2
   1-Pyrroline-5-carboxylate + 2 H+ + Nicotinamide adenine dinucleotide phosphate - reduced -> Nicotinamide adenine dinucleotide phosphate + L-Proline  (cytosol)
   Genes: WP_077390401.1 or WP_077391601.1

17. Pyrroline-5-carboxylate reductase(nadh), EC 1.5.99.8
   1-Pyrroline-5-carboxylate + 2 H+ + Nicotinamide adenine dinucleotide - reduced -> Nicotinamide adenine dinucleotide + L-Proline  (cytosol)
   Genes: WP_077390401.1 or WP_077391601.1

18. Ornithine cyclodeaminase, EC 4.3.1.12
   Ornithine -> Ammonium + L-Proline  (cytosol)
   Genes: WP_077391268.1

19. Ornithine Decarboxylase, EC 4.1.1.17
   H+ + Ornithine -> CO2 + Putrescine  (cytosol)
   Genes: WP_077391338.1

20. Carbamoyl-phosphate synthase (glutamine-hydrolysing), EC 6.3.5.5
   2 ATP + L-Glutamine + H2O + Bicarbonate -> 2 ADP + Carbamoyl phosphate + L-Glutamate + 2 H+ + Phosphate  (cytosol)
   Genes: WP_077391741.1 and WP_077391742.1

21. 5-methylthioribose kinase, EC 2.7.1.100
   5-Methylthio-D-ribose + ATP -> ADP + H+ + 5-Methylthio-5-deoxy-D-ribose 1-phosphate  (cytosol)

22. 5-methylthioribose-1-phosphate isomerase, EC 5.3.1.23
   5-Methylthio-5-deoxy-D-ribose 1-phosphate <-> 5-Methylthio-5-deoxy-D-ribulose 1-phosphate  (cytosol)
   Genes: WP_077391155.1

23. 5-Methylthio-5-deoxy-D-ribulose 1-phosphate dehydratase, EC 4.2.1.109
   5-Methylthio-5-deoxy-D-ribulose 1-phosphate -> H2O + 2,3-diketo-5-methylthio-1-phosphopentane  (cytosol)

Genes: WP_077390635.1, WP_077391345.1, WP_077391844.1, WP_077391216.1, WP_077391344.1, WP_077391346.1, WP_077391338.1, WP_077390877.1, WP_077390876.1, WP_077391741.1, WP_077391742.1, WP_077391155.1, WP_077391220.1, WP_077391268.1, WP_077390401.1, WP_077391601.1, WP_077391264.1